Organism: Physcomitrium patens
Source: MapMan bin assignment (PLAZA 5.0)

N-acetylglutamate synthase (2):
- LOC112279201 (putative amino-acid acetyltransferase NAGS2, chloroplastic)
- LOC112287370 (putative amino-acid acetyltransferase NAGS1, chloroplastic)

N-acetylglutamate kinase (1):
- LOC112281883 (uncharacterized LOC112281883)

N-acetylglutamate-5-phosphate reductase (2):
- LOC112285375 (putative N-acetyl-gamma-glutamyl-phosphate reductase, chloroplastic)
- LOC112276744 (putative N-acetyl-gamma-glutamyl-phosphate reductase, chloroplastic)

N2-acetylornithine aminotransferase (2):
- LOC112273997 (acetylornithine aminotransferase, mitochondrial)
- LOC112293496 (acetylornithine aminotransferase, mitochondrial)

Acetyltransferase (1):
- LOC112287008 (arginine biosynthesis bifunctional protein ArgJ, chloroplastic)

N2-acetylornithine deacetylase (1):
LOC112283457

MapMan bin: Amino acid metabolism > biosynthesis > glutamate family > glutamate-derived amino acids > ornithine
Identifier: 4.1.1.1.1
Parent bin: Amino acid metabolism > biosynthesis > glutamate family > glutamate-derived amino acids
Child terms with annotated genes: Amino acid metabolism > biosynthesis > glutamate family > glutamate-derived amino acids > ornithine > N-acetylglutamate synthase (2); Amino acid metabolism > biosynthesis > glutamate family > glutamate-derived amino acids > ornithine > N-acetylglutamate kinase (1); Amino acid metabolism > biosynthesis > glutamate family > glutamate-derived amino acids > ornithine > N-acetylglutamate-5-phosphate reductase (2); Amino acid metabolism > biosynthesis > glutamate family > glutamate-derived amino acids > ornithine > N2-acetylornithine aminotransferase (2); Amino acid metabolism > biosynthesis > glutamate family > glutamate-derived amino acids > ornithine > N2-acetylornithine:glutamate acetyltransferase (1); Amino acid metabolism > biosynthesis > glutamate family > glutamate-derived amino acids > ornithine > N2-acetylornithine deacetylase (1)
